Lipid metabolism > glycerolipid biosynthesis > phosphatidylcholine > phospho-base N-methyltransferase
Schrenkiella parvula, MapMan bin assignment (PLAZA 5.0)

Identifier: 5.2.5.1
Parent bin: Lipid metabolism > glycerolipid biosynthesis > phosphatidylcholine

Genes assigned to this bin (3):
- Sp1g35550
- Sp3g16110
- Sp5g28760
